PpGpp biosynthesis in Ferrimonas lipolytica

Class: Purine metabolism. Proteins placed by automatic annotation (unreviewed entries).

Sub-pathway: ppGpp from GDP
Step 1 of 1: guanosine-3',5'-bis(diphosphate) 3'-diphosphatase (EC 3.1.7.2). Genes: spoT (HER31_16315, A0A6H1UH04)
  guanosine 3',5'-bis(diphosphate) + H2O = GDP + diphosphate + H(+) [RHEA:14253]
